Organism: Triticum dicoccoides
Source: MapMan bin assignment (PLAZA 5.0)

Genes assigned to this bin (2):
- TRIDC3AG014770
- TRIDC3BG019380

MapMan bin: Protein translocation > chloroplast > inner envelope TIC translocation system > TOC-TIC interconnecting protein (Tic236)
Identifier: 23.1.3.7
Parent bin: Protein translocation > chloroplast > inner envelope TIC translocation system
